Lipoprotein biosynthesis (N-acyl transfer) in alpha proteobacterium IMCC14465

Class: Protein modification. Proteins placed by automatic annotation (unreviewed entries).

Member: apolipoprotein N-acyltransferase (EC 2.3.1.269). Genes: lnt (IMCC14465_08080, J9DVK3)
  N-terminal S-1,2-diacyl-sn-glyceryl-L-cysteinyl-[lipoprotein] + a glycerophospholipid = N-acyl-S-1,2-diacyl-sn-glyceryl-L-cysteinyl-[lipoprotein] + a 2-acyl-sn-glycero-3-phospholipid + H(+) [RHEA:48228]
